Nitrogen metabolism in Aliivibrio sp.
Subsystem of Aliivibrio_sp__A23_bc67__testmultiplegenomes_RAST_fbamodel_SEED_model (TheMEMOLab/SalmonMicrobialGenomeAtlas_SMGA), a genome-scale metabolic model of Aliivibrio sp.. It holds 7 reactions and 11 genes.
The model file names no subsystems; reactions are grouped by the subsystem or pathway that their identifiers have in BiGG, VMH, KEGG or MetaCyc, so a group may be only a fragment of its pathway.

1. nitrous oxide NAD plus oxidoreductase (rxn01806_c0), EC 1.7.1.14
   NADH + H+ + 2 NO → H2O + NAD + Nitrous oxide  (cytosol_0)
   Genes: Aliivibrio_sp._A23_bc67__testmultiplegenomes.RAST.CDS.1012 or Aliivibrio_sp._A23_bc67__testmultiplegenomes.RAST.CDS.1013

2. carbonate hydro lyase carbon dioxide forming (rxn00102_c0), EC 4.2.1.1
   H+ + H2CO3 ⇌ H2O + CO2  (cytosol_0)
   Genes: Aliivibrio_sp._A23_bc67__testmultiplegenomes.RAST.CDS.626 or Aliivibrio_sp._A23_bc67__testmultiplegenomes.RAST.CDS.1150

3. ammonia:ferricytochrome-c oxidoreductase (rxn03978_c0), EC 1.7.2.2
   2 H2O + NH3 + 6 Cytochrome c3+ ⇌ 8 H+ + Nitrite + 6 Cytochrome c2+  (cytosol_0)
   Genes: Aliivibrio_sp._A23_bc67__testmultiplegenomes.RAST.CDS.1300

4. ammonium-hydroxide:NADP+ oxidoreductase (rxn00568_c0), EC 1.6.6.-, 1.7.1.15, 1.7.1.4
   3 NADH + 5 H+ + Nitrite → 2 H2O + 3 NAD + NH3  (cytosol_0)
   Genes: Aliivibrio_sp._A23_bc67__testmultiplegenomes.RAST.CDS.4046 and (Aliivibrio_sp._A23_bc67__testmultiplegenomes.RAST.CDS.2245 or Aliivibrio_sp._A23_bc67__testmultiplegenomes.RAST.CDS.4048) and (Aliivibrio_sp._A23_bc67__testmultiplegenomes.RAST.CDS.2244 or Aliivibrio_sp._A23_bc67__testmultiplegenomes.RAST.CDS.4047)

5. Nitrite reductase NADPH (rxn00569_c0), EC 1.7.1.4
   3 NADPH + 5 H+ + Nitrite → 2 H2O + 3 NADP + NH3  (cytosol_0)
   Genes: (Aliivibrio_sp._A23_bc67__testmultiplegenomes.RAST.CDS.2245 or Aliivibrio_sp._A23_bc67__testmultiplegenomes.RAST.CDS.4048) or (Aliivibrio_sp._A23_bc67__testmultiplegenomes.RAST.CDS.2244 or Aliivibrio_sp._A23_bc67__testmultiplegenomes.RAST.CDS.4047)

6. carbamate hydro-lyase (rxn05064_c0), EC 3.5.1.110, 4.2.1.104
   2 H+ + Carbamate → CO2 + NH3  (cytosol_0)
   Genes: unknown gene

7. ammonia NAD plus oxidoreductase (rxn00109_c0), EC 1.7.1.10, 1.7.99.1
   H2O + NAD + NH3 ⇌ NADH + 2 H+ + Hydroxylamine  (cytosol_0)
   Genes: Aliivibrio_sp._A23_bc67__testmultiplegenomes.RAST.CDS.4018